# Coenzyme metabolism > pyridoxalphosphate biosynthesis > pyridoxal 5'-phosphate synthase complex > synthase component

Organism: Coffea canephora
Source: MapMan bin assignment (PLAZA 5.0)

Genes assigned to this bin (3):
- Cc02_g28570
- Cc04_g03230
- Cc01_g14260

Identifier: 7.7.1.1
Parent bin: Coenzyme metabolism > pyridoxalphosphate biosynthesis > pyridoxal 5'-phosphate synthase complex
